Glyoxylate cycle in Bradyrhizobium australiense

Class: Carbohydrate metabolism. Proteins placed by automatic annotation (unreviewed entries).

Sub-pathway: (S)-malate from isocitrate
Step 2 of 2: malate synthase (EC 2.3.3.9). Genes: glcB (HCN58_19190, A0A7Y4GTH8)
  glyoxylate + acetyl-CoA + H2O = (S)-malate + CoA + H(+) [RHEA:18181]
